AGORA2 Bartonella quintana RM 11: Sulfur metabolism
Organism: Bartonella quintana RM 11
5 reactions and 8 genes.

- 2 Aryl thiol + Hydroperoxide <-> H2O + alcohol + Oxidized thiol-containing reductant (R-S-S-R) in the cytosol. thiol-containing-reductant:hydroperoxide oxidoreductase, encoded by MF1_RS03335 or WP_050998753.1.
- Acetoacetate + Coenzyme M + NADP+ <-> CO2 + NADPH + 2-(2-Oxopropylthio)ethanesulfonate in the cytosol. 2-mercaptoethanesulfonate,acetoacetate:NADP+ oxidoreductase, encoded by trxB.
- H2O + S-Methyl-3-phospho-1-thio-D-glycerate <-> H+ + S-Methyl-1-thio-D-glycerate + phosphate in the cytosol. S-Methyl-3-phospho-1-thio-D-glycerate phosphohydrolase, encoded by RM11_RS01905.
- H+ + NADPH + Oxidized thioredoxin <-> NADP+ + Reduced thioredoxin in the cytosol. Thioredoxin reductase (EC 1.8.1.9), encoded by RM11_RS04615.
- 2 Reduced glutathione + thiosulfate(2-) <-> Oxidized glutathione + Hydrogen sulfide + Sulfite in the cytosol. Thiosulfate thiol sulfurtransferase, encoded by MF1_RS03300 or RM11_RS03015 or WP_011179355.1.